Cellular respiration > oxidative phosphorylation > NADH dehydrogenase complex > non-core modules > alpha subcomplex > component NDUFA5
Davidia involucrata, MapMan bin assignment (PLAZA 5.0)

Identifier: 2.4.1.4.1.4
Parent bin: Cellular respiration > oxidative phosphorylation > NADH dehydrogenase complex > non-core modules > alpha subcomplex

Genes assigned to this bin (3):
- Dinv24022
- Dinv28379
- Dinv35269
